A KEGG organism pathway
Organism: Rubellicoccus peritrichatus (Prokaryotes > Bacteria > Verrucomicrobiota > Rubellicoccus)
Derived from the reference map by orthology, which does not show that the pathway is active here.

[Reactions]
- 3,4-Dihydroxybenzoate => 3-Carboxy-cis,cis-muconate. 3,4-Dihydroxybenzoate + Oxygen <=> 3-Carboxy-cis,cis-muconate (R01631, EC 1.13.11.3). Catalysed by protocatechuate 3,4-dioxygenase, beta subunit: RZN69_18935.
- Glutaconyl-1-CoA => Crotonoyl-CoA. Glutaconyl-1-CoA <=> Crotonoyl-CoA + CO2 (R03028, EC 1.3.8.6, 7.2.4.5). Catalysed by carboxybiotin decarboxylase: RZN69_16400; glutaconyl-CoA/methylmalonyl-CoA decarboxylase subunit gamma: RZN69_16405.

Name of this pathway: Benzoate degradation - Rubellicoccus peritrichatus
KEGG pathway puo00362
Class: Metabolism > Xenobiotics biodegradation and metabolism
